One subsystem of Path2Models BMID000000142002, a genome-scale metabolic model of Staphylococcus carnosus (strain TM300): 9 reactions and 13 genes.
The model assigns no subsystems; reactions are grouped by the KEGG pathway of their KEGG reaction, so a group may be only a fragment of its pathway. Arrows are two-way because the pipeline did not curate directions.

- H2O + Thiamine ⇌ H(+) + 4-amino-5-hydroxymethyl-2-methylpyrimidine + 5-(2-hydroxyethyl)-4-methylthiazole in the intracellular. Thiamin hydrolase (EC 3.5.99.2), encoded by Sca_1596 or Sca_2227. KEGG R02133.
- 4-amino-5-hydroxymethyl-2-methylpyrimidine ⇌ 5-amino-1-(5-phosphonato-D-ribosyl)imidazol-3-ium in the intracellular. R03472, encoded by Sca_0594 or Sca_0595. KEGG R03472.
- H(+) + ADP + 4-amino-2-methyl-5-phosphonatomethylpyrimidine(2-) ⇌ ATP + 4-amino-5-hydroxymethyl-2-methylpyrimidine in the intracellular. ATP:4-amino-5-hydroxymethyl-2-methylpyrimidine 5-phosphotransferase (EC 2.7.1.49), encoded by Sca_1595. KEGG R03471.
- H(+) + ADP + 4-methyl-5-(2-phosphonatooxyethyl)thiazole(2-) ⇌ ATP + 5-(2-hydroxyethyl)-4-methylthiazole in the intracellular. ATP:4-methyl-5-(2-hydroxyethyl)-thiazole 2-phosphotransferase (EC 2.7.1.50), encoded by Sca_1594. KEGG R04448.
- 2-iminoacetate ⇌ glycine in the intracellular. glycine oxidase (EC 1.4.3.19), encoded by Sca_2077. KEGG R07463.
- L-cysteine zwitterion + [Enzyme]-cysteine ⇌ L-alanine zwitterion + [Enzyme]-S-sulfanylcysteine in the intracellular. L-cysteine:[ThiI] sulfurtransferase (EC 2.8.1.7), encoded by Sca_0460 or Sca_1234 or Sca_1322. KEGG R07460.
- [Enzyme]-S-sulfanylcysteine + C15813 ⇌ C15814 in the intracellular. R07461, encoded by Sca_1320 or Sca_1321. KEGG R07461.
- 2-Methyl-4-amino-5-hydroxymethylpyrimidine diphosphate + ADP ⇌ ATP + 4-amino-2-methyl-5-phosphonatomethylpyrimidine(2-) in the intracellular. ATP:4-amino-2-methyl-5-phosphomethylpyrimidine phosphotransferase (EC 2.7.4.7), encoded by Sca_1595. KEGG R04509.
- H(+) + 2-Methyl-4-amino-5-hydroxymethylpyrimidine diphosphate + 4-methyl-5-(2-phosphonatooxyethyl)thiazole(2-) ⇌ diphosphate(3-) + thiamine(1+) monophosphate(2-) in the intracellular. 2-methyl-4-amino-5-hydroxymethylpyrimidine-diphosphate:4-methyl-5-(2-phosphoethyl)-thiazole 2-methyl-4-aminopyridine-5-methenyltransferase (EC 2.5.1.3), encoded by Sca_1593. KEGG R03223.

Subsystem: Thiamine metabolism